Organism: Dickeya dadantii 3937, genome GCF_000147055.1 (Gammaproteobacteria); 10 of 12 orthologous groups of one pathway present.

- MenF, Isochorismate synthase (COG1169; EC 5.4.4.2): DDA3937_RS05910 (WP_013316912.1, 443 aa), DDA3937_RS14705 (WP_013318790.1, 395 aa)
  chorismate = isochorismate
- MenD, 2-succinyl-5-enolpyruvyl-6-hydroxy-3-cyclohexene-1-carboxylate synthase (COG1165; EC 2.2.1.9): DDA3937_RS05915 (WP_013316913.1, 558 aa)
  isochorismate + 2-oxoglutarate + H(+) = 5-enolpyruvoyl-6-hydroxy-2-succinyl-cyclohex-3-ene-1-carboxylate + CO2
- MenH, 2-succinyl-6-hydroxy-2,4-cyclohexadiene-1-carboxylate synthase (COG0596; EC 4.2.99.20): DDA3937_RS04815 (WP_033112237.1, 246 aa), DDA3937_RS05920 (WP_033111696.1, 263 aa), DDA3937_RS06345 (WP_013316995.1, 256 aa), DDA3937_RS06895 (WP_033111716.1, 297 aa), DDA3937_RS08265 (WP_158305120.1, 256 aa), DDA3937_RS08295 (WP_013317416.1, 305 aa), DDA3937_RS09415 (WP_013317665.1, 272 aa), DDA3937_RS16420 (WP_013319135.1, 257 aa), DDA3937_RS19645 (WP_013319776.1, 257 aa)
  5-enolpyruvoyl-6-hydroxy-2-succinyl-cyclohex-3-ene-1-carboxylate = (1R,6R)-6-hydroxy-2-succinyl-cyclohexa-2,4-diene-1-carboxylate + pyruvate
- MenC, O-succinylbenzoate synthase (COG1441; EC 4.2.1.113): DDA3937_RS05930 (WP_013316916.1, 322 aa)
  (1R,6R)-6-hydroxy-2-succinyl-cyclohexa-2,4-diene-1-carboxylate = 2-succinylbenzoate + H2O
- MenE/FadK, O-succinylbenzoic acid-CoA ligase (COG0318; EC 6.2.1.26): DDA3937_RS05935 (WP_013316917.1, 459 aa), DDA3937_RS16435 (WP_013319138.1, 477 aa), DDA3937_RS17345 (WP_013319321.1, 732 aa), DDA3937_RS20750 (WP_013319986.1, 527 aa), DDA3937_RS20760 (WP_033112150.1, 514 aa), DDA3937_RS20765 (WP_033112151.1, 507 aa)
  2-succinylbenzoate + ATP + CoA = 2-succinylbenzoyl-CoA + AMP + diphosphate
- MenB, 1,4-dihydroxy-2-naphthoyl-CoA synthase (COG0447; EC 4.1.3.36): DDA3937_RS05925 (WP_013316915.1, 285 aa)
  2-succinylbenzoyl-CoA + H(+) = 1,4-dihydroxy-2-naphthoyl-CoA + H2O
- FadM, 1,4-dihydroxy-2-naphthoyl-CoA hydrolase (COG0824; EC 3.1.2.28): DDA3937_RS06495 (WP_013317026.1, 134 aa)
  1,4-dihydroxy-2-naphthoyl-CoA + H2O = 1,4-dihydroxy-2-naphthoate + CoA + H(+)
- MenA, 1,4-dihydroxy-2-naphthoate polyprenyltransferase (COG1575; EC 2.5.1.74): DDA3937_RS00910 (WP_033111519.1, 305 aa)
  an all-trans-polyprenyl diphosphate + 1,4-dihydroxy-2-naphthoate + H(+) = a 2-demethylmenaquinol + CO2 + diphosphate
- Add, 6-amino-6-deoxyfutalosine deaminase (COG1816; EC 3.5.4.40): DDA3937_RS10630 (WP_013317916.1, 338 aa)
  6-amino-6-deoxyfutalosine + H2O + H(+) = futalosine + NH4(+)
- MtnN, Futalosine hydrolase (COG0775; EC 3.2.2.26): DDA3937_RS06940 (WP_033111719.1, 485 aa), DDA3937_RS15870 (WP_013319032.1, 233 aa)
  futalosine + H2O = dehypoxanthine futalosine + hypoxanthine
Not found in this genome: MqnA (COG1427), MqnD (COG2107)

Pathway or system: Menaquinone biosynthesis.
